Organism: Saccharum spontaneum
Source: MapMan bin assignment (PLAZA 5.0)

Genes assigned to this bin (4):
Sspon.06G0007870-1A, Sspon.06G0007870-3C, Sspon.06G0007870-1P, Sspon.06G0007870-2B

MapMan bin: Photosynthesis > photophosphorylation > chlororespiration > NADH dehydrogenase-like (NDH) complex > subcomplex B > component PnsB1/NDF1
Identifier: 1.1.8.1.3.1
Parent bin: Photosynthesis > photophosphorylation > chlororespiration > NADH dehydrogenase-like (NDH) complex > subcomplex B
